AGORA2 Klebsiella oxytoca CAV1335: Alanine and aspartate metabolism
Organism: Klebsiella oxytoca CAV1335
11 reactions and 20 genes.
Reactions are grouped by the subsystem they have in other AGORA2 strains.

1. Alanine glyoxylate aminotransferase (irreversible), EC 2.6.1.44
   L-alanine + glyoxylate -> Glycine + Pyruvate  (cytoplasm)
   Genes: Klebsiella_oxytoca_CAV1335__.RAST.CDS.1362 and Klebsiella_oxytoca_CAV1335__.RAST.CDS.1362
   MetaNetX MNXR574

2. Alanine Racemase, EC 5.1.1.1
   L-alanine <-> D-alanine  (cytoplasm)
   Genes: Klebsiella_oxytoca_CAV1335__.RAST.CDS.6066 or Klebsiella_oxytoca_CAV1335__.RAST.CDS.3162
   Rhea 20252; KEGG R00401; MetaNetX MNXR95693

3. D-alanine--D-alanine ligase (EC 6.3.2.4)
   2 D-alanine + ATP -> ADP + D-Alanyl-D-alanine + proton + hydrogenphosphate  (cytoplasm)
   MetaNetX MNXR614

4. D-Amino acid dehydrogenase, EC 1.4.99.1
   D-alanine + Flavin adenine dinucleotide oxidized + Water -> Flavin adenine dinucleotide reduced + Ammonium + Pyruvate  (cytoplasm)
   Genes: Klebsiella_oxytoca_CAV1335__.RAST.CDS.6065
   MetaNetX MNXR82105

5. Argininosuccinate Lyase, EC 4.3.2.1
   N(omega)-(L-Arginino)succinate <-> L-arginine + Fumarate  (cytoplasm)
   Genes: Klebsiella_oxytoca_CAV1335__.RAST.CDS.3358
   Rhea 24023; KEGG R01086; MetaNetX MNXR95948

6. Argininosuccinate Synthase, EC 6.3.4.5
   L-aspartate + ATP + L-citrulline -> AMP + N(omega)-(L-Arginino)succinate + proton + Diphosphate  (cytoplasm)
   Genes: Klebsiella_oxytoca_CAV1335__.RAST.CDS.4129
   Rhea 10935; KEGG R01954; MetaNetX MNXR95949

7. Asparagine Synthase (Glutamine-Hydrolysing), EC 6.3.5.4
   L-aspartate + ATP + L-glutamine + Water -> AMP + L-asparagine + L-glutamate + proton + Diphosphate  (cytoplasm)
   Genes: Klebsiella_oxytoca_CAV1335__.RAST.CDS.1783
   Rhea 12231; KEGG R00578; MetaNetX MNXR96059

8. L-Asparagine Amidohydrolase / Cyanoamino Acid Metabolism / Nitrogen Metabolism Ec:3.5.1.1 Ec:3.5.1.38
   L-asparagine + Water -> L-aspartate + Ammonium  (cytoplasm)
   Genes: Klebsiella_oxytoca_CAV1335__.RAST.CDS.1202
   MetaNetX MNXR81754

9. asparagine synthetase, EC 6.3.1.1
   L-aspartate + ATP + Ammonium -> AMP + L-asparagine + proton + Diphosphate  (cytoplasm)
   Genes: Klebsiella_oxytoca_CAV1335__.RAST.CDS.3522
   MetaNetX MNXR81756

10. L-aspartase, EC 4.3.1.1
   L-aspartate -> Fumarate + Ammonium  (cytoplasm)
   Genes: Klebsiella_oxytoca_CAV1335__.RAST.CDS.3086
   Rhea 16604; KEGG R00490; MetaNetX MNXR96099

11. Aspartate Transaminase, EC 2.6.1.1
   2-Oxoglutarate + L-aspartate <-> L-glutamate + Oxaloacetate  (cytoplasm)
   Genes: Klebsiella_oxytoca_CAV1335__.RAST.CDS.2843 or Klebsiella_oxytoca_CAV1335__.RAST.CDS.2173 or Klebsiella_oxytoca_CAV1335__.RAST.CDS.1485 or Klebsiella_oxytoca_CAV1335__.RAST.CDS.6186 or Klebsiella_oxytoca_CAV1335__.RAST.CDS.1909 or Klebsiella_oxytoca_CAV1335__.RAST.CDS.1908 or Klebsiella_oxytoca_CAV1335__.RAST.CDS.4905 or Klebsiella_oxytoca_CAV1335__.RAST.CDS.1677 or Klebsiella_oxytoca_CAV1335__.RAST.CDS.2191 or Klebsiella_oxytoca_CAV1335__.RAST.CDS.4344
   Rhea 21827; KEGG R00355; MetaNetX MNXR96079